EMBL GEMs Brevundimonas abyssalis TAR 001: Carbohydrates and related molecules
Organism: Brevundimonas abyssalis TAR 001
5 reactions and 2 genes.
The model file names no subsystems; reactions are grouped by the subsystem or pathway that their identifiers have in BiGG, VMH, KEGG or MetaCyc, so a group may be only a fragment of its pathway.

- H2O + Formamide => Formate + Ammonium in the cytosol. FORAMD (EC 3.5.1.49), no gene assigned.
- 2 Glyoxylate + H+ => CO2 + 2 Hydroxy 3 oxopropanoate in the cytosol. Glyoxalate carboligase (EC 4.1.1.47), no gene assigned.
- (R)-Glycerate + NAD+ <=> H+ + NADH + 2 Hydroxy 3 oxopropanoate in the cytosol. 2 hydroxy 3 oxopropionate reductase  NAD (EC 1.1.1, 1.1.1.60), encoded by WP_021696069.1.
- 3 H2O + Alpha L Arabinan => 3 L-Arabinose in the extracellular space. Alpha N arabinofuranosidase, encoded by WP_021696319.1.
- 2-Methylcitrate <=> Methylisocitrate in the cytosol. Methyl cis aconitase, no gene assigned.